Paenibacillus sp. OVF10
=======================

Carbohydrate-active enzymes of this genome, by CAZy family (locus or protein name [GenBank protein]).
Taxonomy ID: 2928702
Lineage: cellular organisms; Bacteria; Bacillati; Bacillota; Bacilli; Caryophanales; Paenibacillaceae; Paenibacillus; unclassified Paenibacillus
Glycoside Hydrolases (GH) in 164 proteins; GlycosylTransferases (GT) in 58 proteins; Polysaccharide Lyases (PL) in 14 proteins; Carbohydrate Esterases (CE) in 12 proteins; Carbohydrate-Binding Modules (CBM) in 61 proteins

GH1
  MT997_20320 [UOK60979.1]
  MT997_20515 [UOK61008.1]
  MT997_30655 [UOK62554.1]
  MT997_29825 [UOK62424.1]
  MT997_24505 [UOK61617.1]
  MT997_29820 [UOK66275.1]
  MT997_33860 [UOK63009.1]
  MT997_18425 [UOK66151.1]
GH2
  MT997_22795 [UOK61364.1]
  MT997_19370 [UOK60834.1]
  MT997_33905 (fragment) [UOK66313.1]
  MT997_15740 [UOK65609.1]
  MT997_33900 (fragment) [UOK63014.1]
  MT997_10585 [UOK64816.1]
GH2+CBM6
  MT997_08480 [UOK64497.1]
GH3
  MT997_22600 (fragment) [UOK61331.1]
  MT997_27000 [UOK61999.1]
  MT997_22770 [UOK61360.1]
  MT997_20255 [UOK60967.1]
  MT997_22575 [UOK61326.1]
  MT997_22655 (fragment) [UOK61340.1]
  MT997_22660 (fragment) [UOK61341.1]
  MT997_20800 [UOK61050.1]
  MT997_26525 (NagZ) [UOK61926.1]
  MT997_08140 [UOK64443.1]
  MT997_18075 (fragment) [UOK66149.1]
  MT997_05215 (NagZ) [UOK64003.1]
  MT997_18070 (fragment) [UOK65965.1]
  MT997_07340 [UOK64321.1]
  MT997_04445 [UOK63929.1]
GH3+CBM6
  MT997_00700 [UOK63393.1]
GH4
  MT997_09025 [UOK64579.1]
  MT997_04600 [UOK63949.1]
GH5
  MT997_18370 (fragment) [UOK60692.1]
  MT997_18365 (fragment) [UOK60691.1]
  MT997_17065 [UOK65812.1]
GH5+CBM13
  MT997_20060 [UOK60937.1]
GH5+CBM46
  MT997_18415 [UOK60697.1]
GH9+CBM3+CBM3
  MT997_09660 [UOK66056.1]
GH10
  MT997_30465 [UOK62527.1]
  MT997_02325 [UOK63632.1]
GH11
  MT997_20100 [UOK60942.1]
GH13
  MT997_21415 [UOK61140.1]
  MT997_23845 (fragment) [UOK66213.1]
GH13+CBM20
  MT997_08370 [UOK64481.1]
GH16
  MT997_22090 [UOK61246.1]
  MT997_20860 [UOK66180.1]
GH18
  MT997_19290 (fragment) [UOK60822.1]
  MT997_09745 [UOK64686.1]
  MT997_33405 [UOK62939.1]
  MT997_17180 (fragment) [UOK66142.1]
GH18+CBM12
  MT997_01910 [UOK63566.1]
GH23
  MT997_28020 [UOK62139.1]
  MT997_25785 (fragment) [UOK61800.1]
  MT997_14500 [UOK65433.1]
GH25
  MT997_14140 (fragment) [UOK66103.1]
GH26
  MT997_21670 [UOK61180.1]
  MT997_21645 [UOK66186.1]
GH27
  MT997_19920 [UOK60916.1]
GH28
  MT997_05545 (fragment) [UOK64057.1]
  MT997_05540 (fragment) [UOK64056.1]
GH29
  MT997_18875 [UOK60762.1]
GH30
  MT997_18850 [UOK60758.1]
  MT997_30075 (fragment) [UOK62460.1]
  MT997_30070 (fragment) [UOK62459.1]
  MT997_30055 (fragment) [UOK62456.1]
  MT997_02315 [UOK63630.1]
  MT997_08145 [UOK66041.1]
GH30+CBM13
  MT997_30050 (fragment) [UOK62455.1]
GH31
  MT997_15475 (YicI) [UOK65566.1]
GH32
  MT997_21595 [UOK61167.1]
  MT997_30430 [UOK62521.1]
  MT997_18395 [UOK60695.1]
  MT997_34095 [UOK63045.1]
GH35
  MT997_18360 (fragment) [UOK60690.1]
  MT997_30065 [UOK62458.1]
GH36
  MT997_21650 [UOK61176.1]
  MT997_22140 [UOK61256.1]
  MT997_22100 [UOK61248.1]
  MT997_10775 [UOK64848.1]
GH38
  MT997_04365 [UOK63914.1]
  MT997_12360 (MngB) [UOK65098.1]
GH42
  MT997_32090 [UOK62746.1]
  MT997_29745 (fragment) [UOK62410.1]
  MT997_00325 [UOK63339.1]
  MT997_15670 [UOK65598.1]
GH43
  MT997_20750 [UOK61044.1]
  MT997_21260 [UOK61117.1]
  MT997_22270 [UOK61277.1]
  MT997_21160 (fragment) [UOK61103.1]
  MT997_22675 [UOK61344.1]
  MT997_09785 [UOK66058.1]
  MT997_09805 [UOK66059.1]
  MT997_09810 [UOK64694.1]
GH43+CBM13
  MT997_01580 [UOK63520.1]
GH43+CBM22+CBM91
  MT997_29495 [UOK62370.1]
GH43+CBM32
  MT997_20745 [UOK61043.1]
GH43+CBM42
  MT997_30060 [UOK62457.1]
GH43+CBM6
  MT997_19975 [UOK60927.1]
GH43+CBM91
  MT997_22535 [UOK61318.1]
  MT997_21290 [UOK61121.1]
  MT997_19980 [UOK60928.1]
GH43+GH43
  MT997_21165 (fragment) [UOK61104.1]
  MT997_14540 [UOK65440.1]
GH51
  MT997_20480 [UOK61003.1]
  MT997_03785 [UOK63836.1]
  MT997_09680 [UOK64678.1]
GH53
  MT997_32685 [UOK66304.1]
  MT997_15425 [UOK65560.1]
GH67
  MT997_23120 [UOK61415.1]
GH74
  MT997_10395 (fragment) [UOK64788.1]
  MT997_10390 (fragment) [UOK64787.1]
GH78
  MT997_26950 (fragment) [UOK61991.1]
  MT997_26945 (fragment) [UOK61990.1]
  MT997_26940 (fragment) [UOK61989.1]
  MT997_24550 (fragment) [UOK61624.1]
GH88
  MT997_22970 [UOK61389.1]
  MT997_05300 [UOK64016.1]
GH94
  MT997_07755 [UOK64392.1]
GH95
  MT997_22110 (fragment) [UOK61250.1]
  MT997_22115 (fragment) [UOK61251.1]
  MT997_19490 [UOK60849.1]
  MT997_20210 [UOK60961.1]
  MT997_33870 (fragment) [UOK63011.1]
  MT997_33865 (fragment) [UOK63010.1]
GH105
  MT997_19465 [UOK60846.1]
  MT997_31800 (fragment) [UOK62707.1]
  MT997_31810 (fragment) [UOK62709.1]
  MT997_31805 (fragment) [UOK62708.1]
  MT997_01930 (fragment) [UOK63569.1]
  MT997_01935 (fragment) [UOK63570.1]
  MT997_04695 [UOK66002.1]
  MT997_07630 [UOK64371.1]
GH106
  MT997_31825 (fragment) [UOK62712.1]
  MT997_31830 (fragment) [UOK62713.1]
GH112
  MT997_07635 (GnpA) [UOK64372.1]
GH113
  MT997_01500 [UOK63507.1]
GH120
  MT997_02865 (fragment) [UOK63714.1]
  MT997_02875 (fragment) [UOK63716.1]
  MT997_02870 (fragment) [UOK63715.1]
GH125
  MT997_18900 [UOK60766.1]
  MT997_32455 [UOK62805.1]
GH126
  MT997_02000 [UOK63580.1]
GH130
  MT997_24720 (fragment) [UOK61651.1]
  MT997_24715 (fragment) [UOK61650.1]
  MT997_01530 [UOK63513.1]
  MT997_01505 [UOK63508.1]
GH140
  MT997_30000 [UOK66277.1]
GH146
  MT997_08300 (fragment) [UOK64469.1]
GH171
  MT997_05210 (fragment) [UOK64002.1]
GH193
  MT997_24770 [UOK61658.1]
GHnc
  MT997_08700 (fragment) [UOK64534.1]
  MT997_08725 (fragment) [UOK64539.1]
  MT997_08695 (fragment) [UOK64533.1]
GT1
  MT997_21020 [UOK61084.1]
  MT997_10320 (fragment) [UOK64774.1]
  MT997_10315 (fragment) [UOK64773.1]
  MT997_04355 [UOK63912.1]
GT2
  MT997_32265 (fragment) [UOK62775.1]
  MT997_26890 [UOK61982.1]
  MT997_32235 (fragment) [UOK62770.1]
  MT997_32230 (fragment) [UOK62769.1]
  MT997_32260 (fragment) [UOK62774.1]
  MT997_18950 (fragment) [UOK60773.1]
  MT997_32255 [UOK62773.1]
  MT997_31990 [UOK62736.1]
  MT997_18520 [UOK60713.1]
  MT997_19035 [UOK60785.1]
  MT997_31985 [UOK62735.1]
  MT997_01190 [UOK63465.1]
  MT997_35760 (fragment) [UOK63287.1]
  MT997_33740 [UOK62991.1]
  MT997_01180 [UOK63463.1]
  MT997_00125 (fragment) [UOK63311.1]
  MT997_06050 (fragment) [UOK64138.1]
  MT997_02755 [UOK63697.1]
  MT997_35755 (fragment) [UOK63286.1]
  MT997_01155 [UOK63458.1]
  MT997_33750 [UOK62993.1]
  MT997_11520 (fragment) [UOK64955.1]
  MT997_12080 (fragment) [UOK65049.1]
  MT997_01195 [UOK63466.1]
  MT997_10330 [UOK64776.1]
  MT997_12895 [UOK65180.1]
  MT997_12075 (fragment) [UOK65048.1]
  MT997_02745 [UOK63695.1]
  MT997_02505 (fragment) [UOK66364.1]
  MT997_06055 (fragment) [UOK64139.1]
  MT997_00120 (fragment) [UOK63310.1]
  MT997_10345 [UOK64779.1]
GT4
  MT997_30760 (fragment) [UOK62569.1]
  MT997_31970 [UOK62733.1]
  MT997_32015 [UOK62737.1]
  MT997_30755 (fragment) [UOK62568.1]
  MT997_01160 (fragment) [UOK63459.1]
  MT997_10325 [UOK64775.1]
  MT997_12330 (fragment) [UOK66383.1]
  MT997_01165 (fragment) [UOK63460.1]
  MT997_12320 (fragment) [UOK66085.1]
GT5
  MT997_23850 (GlgA) [UOK61521.1]
GT26
  MT997_04910 [UOK63978.1]
  MT997_35520 [UOK63247.1]
GT28
  MT997_12885 (fragment) [UOK65178.1]
  MT997_10250 [UOK64764.1]
GT35
  MT997_17570 [UOK65891.1]
GT51
  MT997_03760 [UOK63831.1]
GT119
  MT997_27830 (SpovE) [UOK62115.1]
  MT997_27190 (FtsW) [UOK62026.1]
  MT997_35685 [UOK63274.1]
  MT997_35690 [UOK63275.1]
GTnc
  MT997_26025 [UOK61848.1]
  MT997_10340 (fragment) [UOK64778.1]
PL1
  MT997_22525 (fragment) [UOK61317.1]
  MT997_29730 [UOK66274.1]
  MT997_01545 [UOK63516.1]
PL3
  MT997_08015 [UOK64426.1]
PL9
  MT997_29620 (fragment) [UOK62391.1]
PL10
  MT997_15210 (PelA) (fragment) [UOK65531.1]
  MT997_15205 (fragment) [UOK65530.1]
PL11
  MT997_09000 (fragment) [UOK64576.1]
  MT997_12615 (fragment) [UOK65135.1]
  MT997_12610 (fragment) [UOK65134.1]
PL12
  MT997_14295 (fragment) [UOK65403.1]
  MT997_14300 (fragment) [UOK65404.1]
PL33
  MT997_05290 [UOK64014.1]
PLnc
  MT997_15885 (fragment) [UOK65631.1]
CE2
  MT997_02415 [UOK63647.1]
CE4
  MT997_23815 [UOK61516.1]
  MT997_31025 [UOK62613.1]
  MT997_29380 [UOK62350.1]
  MT997_34640 (PdaB) [UOK63116.1]
  MT997_07155 [UOK64296.1]
  MT997_17810 [UOK65925.1]
CE4+CBM36
  MT997_16970 [UOK65796.1]
CE8
  MT997_22530 [UOK66197.1]
  MT997_01925 [UOK63568.1]
CE12
  MT997_07040 [UOK64280.1]
CE14
  MT997_25370 (Bshb1) [UOK61745.1]
CBM3
  MT997_15705 [UOK65604.1]
CBM4+CBM4
  MT997_20905 (fragment) [UOK66181.1]
CBM4+CBM6
  MT997_20910 (fragment) [UOK61064.1]
CBM6
  MT997_26990 (fragment) [UOK66241.1]
  MT997_15490 [UOK66118.1]
CBM6+CBM4+CBM4
  MT997_20915 (fragment) [UOK61065.1]
CBM9
  MT997_14530 [UOK65438.1]
CBM9+CBM9
  MT997_13415 (fragment) [UOK65249.1]
CBM22
  MT997_13405 (fragment) [UOK65247.1]
CBM22+GH10+CBM9
  MT997_13410 (fragment) [UOK65248.1]
CBM22+GH10+CBM9+CBM9
  MT997_21515 (fragment) [UOK66185.1]
CBM32
  MT997_22935 [UOK61384.1]
  MT997_24985 [UOK61691.1]
CBM32+CBM32+GH81+CBM32+CBM32+CBM32+CBM32
  MT997_29400 [UOK62354.1]
CBM34+GH13
  MT997_08400 [UOK64486.1]
CBM35
  MT997_21640 (fragment) [UOK61175.1]
  MT997_22135 [UOK61255.1]
  MT997_15220 [UOK66115.1]
CBM35+CBM35
  MT997_22130 (fragment) [UOK61254.1]
CBM35+GH26+CBM3
  MT997_23410 [UOK61451.1]
CBM41
  MT997_30785 [UOK62574.1]
CBM42
  MT997_02365 [UOK66361.1]
CBM47
  MT997_24975 [UOK66222.1]
CBM48+GH13
  MT997_30790 (PulA) [UOK62575.1]
  MT997_30795 (PulA) (fragment) [UOK62576.1]
CBM50
  MT997_31550 (fragment) [UOK62678.1]
  MT997_23820 [UOK61517.1]
  MT997_24150 [UOK61565.1]
  MT997_02965 [UOK63728.1]
  MT997_02255 [UOK63621.1]
  MT997_10110 [UOK64743.1]
  MT997_14780 [UOK66110.1]
CBM50+CBM50
  MT997_31405 [UOK62658.1]
CBM54+GH16
  MT997_20895 (fragment) [UOK61063.1]
CBM63
  MT997_29955 [UOK62442.1]
CBM66+GH43
  MT997_18220 [UOK60669.1]
CBM67+GH78
  MT997_24555 (fragment) [UOK61625.1]
CBMnc
  MT997_09735 [UOK64684.1]